Purine nucleoside salvage in Sphingobacterium corticibacter

Class: Purine metabolism. Proteins placed by automatic annotation (unreviewed entries).

Other members. Genes: DC487_07185 (A0A2T8HJY2)
